L-lysine degradation via saccharopine pathway in Stutzerimonas degradans

Class: Amino-acid degradation. Proteins placed by automatic annotation (unreviewed entries).

Sub-pathway: glutaryl-CoA from L-lysine
Step 6 of 6: dihydrolipoyllysine-residue succinyltransferase (EC 2.3.1.61). Genes: CXK95_10320 (A0A8E2QDH0)
  N(6)-[(R)-dihydrolipoyl]-L-lysyl-[protein] + succinyl-CoA = N(6)-[(R)-S(8)-succinyldihydrolipoyl]-L-lysyl-[protein] + CoA [RHEA:15213]
